# RNA degradation - Aerococcus loyolae
KEGG pathway aloy03018
Organism: Aerococcus loyolae (Prokaryotes > Bacteria > Bacilli > Aerococcus)
Genes are placed on KEGG's reference pathway by orthology. The organism may not use every step.
Class: Genetic Information Processing > Folding, sorting and degradation

Genes:
  eno (CJ190_003630): phosphopyruvate hydratase [K01689; EC 4.2.1.11]
  pnp (CJ190_002225): polyribonucleotide nucleotidyltransferase [K00962; EC 2.7.7.8]
  rnr (CJ190_003670): ribonuclease R [K12573; EC 3.1.13.1]
  CJ190_007465: DEAD/DEAH box helicase [K05592; EC 5.6.2.7]
  CJ190_003275: RecQ family ATP-dependent DNA helicase [K03654; EC 5.6.2.4]
  recQ (CJ190_004345): DNA helicase RecQ [K03654; EC 5.6.2.4]
  rho (CJ190_007500): transcription termination factor Rho [K03628]
  rny (CJ190_003145): ribonuclease Y [K18682; EC 3.1.-.-]
  CJ190_002235: ribonuclease J [K12574; EC 3.1.-.-]
  CJ190_003795: ribonuclease J [K12574; EC 3.1.-.-]
  pfkA (CJ190_003200): 6-phosphofructokinase [K00850; EC 2.7.1.11]
  dnaK (CJ190_004370): molecular chaperone DnaK [K04043]
  groL (CJ190_001050): chaperonin GroEL [K04077; EC 5.6.1.7]
  CJ190_006390: RNA degradosome polyphosphate kinase [K00937; EC 2.7.4.1]
